Succinyl-CoA degradation in Latimeria chalumnae

Class: Ketone metabolism. Proteins placed by automatic annotation (unreviewed entries).

Sub-pathway: acetoacetyl-CoA from succinyl-CoA
Step 1 of 1: 3-oxoacid CoA-transferase (EC 2.8.3.5). Genes: OXCT1A (H3A776)
  a 3-oxo acid + succinyl-CoA = a 3-oxoacyl-CoA + succinate [RHEA:24564]
  acetoacetate + succinyl-CoA = acetoacetyl-CoA + succinate [RHEA:25480]

Not placed at a step:
Other members. Genes: OXCT1A (H3A777)
